EMBL GEMs Campylobacter corcagiensis CIT 045: Arginine and proline metabolism
Organism: Campylobacter corcagiensis CIT 045
16 reactions and 13 genes.
The model file names no subsystems; reactions are grouped by the subsystem or pathway that their identifiers have in BiGG, VMH, KEGG or MetaCyc, so a group may be only a fragment of its pathway.

- N2-Acetyl-L-ornithine + H2O -> Acetate + Ornithine in the cytosol. Acetylornithine deacetylase (EC 3.5.1.16), no gene assigned.
- Carbamoyl phosphate + Ornithine <-> L-Citrulline + H+ + Phosphate in the cytosol. Ornithine carbamoyltransferase (EC 2.1.3.3), encoded by WP_025803110.1.
- L-Aspartate + ATP + L-Citrulline -> AMP + N(omega)-(L-Arginino)succinate + H+ + Diphosphate in the cytosol. Argininosuccinate synthase (EC 6.3.4.5), encoded by WP_025803590.1.
- N(omega)-(L-Arginino)succinate <-> L-Arginine + Fumarate in the cytosol. Argininosuccinate lyase (EC 4.3.2.1), encoded by WP_025803001.1.
- L-Arginine + H+ -> Agmatine + CO2 in the cytosol. Arginine decarboxylase (EC 4.1.1.19), encoded by WP_025803486.1.
- 2-Oxoglutarate + Ornithine -> L-Glutamate + L-Glutamate 5-semialdehyde in the cytosol. Ornithine transaminase (EC 2.6.1.13), encoded by WP_025803368.1.
- L-Glutamate 5-semialdehyde -> 1-Pyrroline-5-carboxylate + H+ + H2O in the cytosol. L-glutamate 5-semialdehyde dehydratase (spontaneous), spontaneous (no gene).
- 1-Pyrroline-5-carboxylate + 2 H+ + Nicotinamide adenine dinucleotide phosphate - reduced -> Nicotinamide adenine dinucleotide phosphate + L-Proline in the cytosol. Pyrroline-5-carboxylate reductase (EC 1.5.1.2), encoded by WP_025803761.1.
- Acetyl-CoA + L-Glutamate -> N-Acetyl-L-glutamate + Coenzyme A + H+ in the cytosol. N-acetylglutamate synthase (EC 2.3.1.1), encoded by WP_025802919.1 or WP_025803767.1.
- N-Acetyl-L-glutamate + ATP -> N-Acetyl-L-glutamyl 5-phosphate + ADP in the cytosol. Acetylglutamate kinase (EC 2.7.2.8), encoded by WP_025803328.1.
- N-Acetyl-L-glutamate 5-semialdehyde + Nicotinamide adenine dinucleotide phosphate + Phosphate <-> N-Acetyl-L-glutamyl 5-phosphate + H+ + Nicotinamide adenine dinucleotide phosphate - reduced in the cytosol. N-acetyl-g-glutamyl-phosphate reductase (EC 1.2.1.38), encoded by WP_025802540.1.
- N2-Acetyl-L-ornithine + 2-Oxoglutarate <-> N-Acetyl-L-glutamate 5-semialdehyde + L-Glutamate in the cytosol. Acetylornithine transaminase (EC 2.6.1.11), encoded by WP_025803368.1.
- ATP + L-Glutamate -> ADP + L-Glutamate 5-phosphate in the cytosol. Glutamate 5-kinase (EC 2.7.2.11), encoded by WP_025802853.1.
- L-Glutamate 5-phosphate + H+ + Nicotinamide adenine dinucleotide phosphate - reduced -> L-Glutamate 5-semialdehyde + Nicotinamide adenine dinucleotide phosphate + Phosphate in the cytosol. Glutamate-5-semialdehyde dehydrogenase (EC 1.2.1.41), encoded by WP_025803894.1.
- Glutathionylspermidine + H2O -> Reduced glutathione + Spermidine in the cytosol. Glutathionylspermidine amidase (EC 3.5.1.-, 3.5.1.78), encoded by WP_025802313.1.
- ATP + Reduced glutathione + Spermidine -> ADP + Glutathionylspermidine + H+ + Phosphate in the cytosol. Glutathionylspermidine synthetase (EC 6.3.1.8, 6.3.1.9), encoded by WP_025802313.1.

Genes: WP_025803328.1, WP_025802919.1, WP_025803767.1, WP_025803368.1, WP_025802540.1, WP_025803486.1, WP_025803001.1, WP_025803590.1, WP_025803894.1, WP_025802853.1, WP_025802313.1, WP_025803110.1, WP_025803761.1